EMBL GEMs Domibacillus antri XD80: Transport, Outer Membrane
Organism: Domibacillus antri XD80
17 reactions and 2 genes.
The model file names no subsystems; reactions are grouped by the subsystem or pathway that their identifiers have in BiGG, VMH, KEGG or MetaCyc, so a group may be only a fragment of its pathway.

1. Ketogluconate transport via diffusion  extracellular to periplasm
   2-Dehydro-D-gluconate [extracellular space] <=> 2-Dehydro-D-gluconate [periplasm]

2. 3-methylbutanoic acid transport via diffusion (extracellular to periplasm)
   3-Methylbutanoic acid [extracellular space] <=> 3-Methylbutanoic acid [periplasm]
   Genes: WP_075397294.1

3. 4-hydroxybenzaldehyde transport via diffusion (extracellular to periplasm)
   4-Hydroxybenzaldehyde [extracellular space] <=> 4-Hydroxybenzaldehyde [periplasm]
   Genes: WP_075397294.1

4. 4-Hydroxybenzoate transport (extracellular)
   4-Hydroxybenzoate [extracellular space] <=> 4-Hydroxybenzoate [periplasm]
   Genes: WP_075397294.1

5. Benzaldehyde transport via diffusion (Extra-organism to periplasm)
   Benzaldehyde [periplasm] <=> Benzaldehyde [extracellular space]
   Genes: WP_075397294.1

6. Benzoate transport via diffusion (extracellular to periplasm)
   Benzoate [extracellular space] <=> Benzoate [periplasm]
   Genes: WP_075397294.1

7. Catechol transport via diffusion  extracellular to periplasm
   Catechol [extracellular space] <=> Catechol [periplasm]

8. Fe-enterobactin transport via ton system (extracellular)
   Fe-enterobactin [extracellular space] + H+ [periplasm] => H+ [cytosol] + Fe-enterobactin [periplasm]

9. Guanine transport via diffusion (extracellular to periplasm)
   Guanine [extracellular space] <=> Guanine [periplasm]
   Genes: WP_075397294.1

10. Hexadecanoate transport via facilitated irreversible diffusion (extracellular to periplasm)
   Hexadecanoate (n-C16:0) [extracellular space] => Hexadecanoate (n-C16:0) [periplasm]

11. 4-hydroxyphenylacetate transport via diffusion (extracellular to periplasm)
   4-Hydroxyphenylacetate [extracellular space] <=> 4-Hydroxyphenylacetate [periplasm]
   Genes: WP_075396724.1

12. Octadecanoate transport via facilitated irreversible diffusion (extracellular to periplasm)
   Octadecanoate (n-C18:0) [extracellular space] => Octadecanoate (n-C18:0) [periplasm]

13. Oxalate:Formate antiporter (extracellular to periplasm)
   Oxalate [extracellular space] <=> Oxalate [periplasm]
   Genes: WP_075397294.1

14. Protoheme transport irreversible out via diffusion (periplasm to extracellular)
   Protoheme [periplasm] => Protoheme [extracellular space]

15. Salmochelin S4 Fe III transport via ton system extracellular
   H+ [periplasm] + Salmochelin-S4-Fe-III [extracellular space] => H+ [cytosol] + Salmochelin-S4-Fe-III [periplasm]

16. Toluene  outer membrane porin transport
   Toluene [extracellular space] <=> Toluene [periplasm]
   Genes: WP_075397294.1

17. Tetradecenoate transport via facilitated irreversible diffusion (extracellular to periplasm)
   Tetradecenoate (n-C14:1) [extracellular space] => Tetradecenoate (n-C14:1) [periplasm]

Genes: WP_075397294.1, WP_075396724.1